Organism: Paramagnetospirillum caucaseum. Proteins placed by automatic annotation (unreviewed entries).

Other members. Genes: H261_20125 (M2Y4W6), H261_20065 (M3A6L4)

Pathway: Fe-Mo cofactor biosynthesis (cofactor biosynthesis) in Paramagnetospirillum caucaseum.
